Glutamate metabolism in Methylohalobius crimeensis 10Ki
Subsystem of EMBL GEMs Methylohalobius crimeensis 10Ki, a genome-scale metabolic model of Methylohalobius crimeensis 10Ki. It holds 6 reactions and 7 genes.
The model file names no subsystems; reactions are grouped by the subsystem or pathway that their identifiers have in BiGG, VMH, KEGG or MetaCyc, so a group may be only a fragment of its pathway.

reaction | equation | compartment | EC | gene rule | PMID
GLNS: Glutamine synthetase | ATP + L-Glutamate + Ammonium -> ADP + L-Glutamine + H+ + Phosphate | cytosol | 6.3.1.2 | WP_022949668.1 | -
GLUN: Glutaminase | L-Glutamine + H2O -> L-Glutamate + Ammonium | cytosol | 6.3.5.5 | WP_022948598.1 | -
GLUDC: Glutamate Decarboxylase | L-Glutamate + H+ -> 4-Aminobutanoate + CO2 | cytosol | 4.1.1.15 | WP_022947821.1 | -
GLUDxi: Glutamate dehydrogenase  NAD | L-Glutamate + H2O + NAD+ -> 2-Oxoglutarate + H+ + NADH + Ammonium | cytosol | 1.4.1.4 | WP_022949375.1 or WP_051149785.1 | -
GLUDy: Glutamate dehydrogenase (NADP) | L-Glutamate + H2O + NADP+ <-> 2-Oxoglutarate + H+ + NADPH + Ammonium | cytosol | 1.4.1.4 | WP_051149785.1 | -
GLUSy: Glutamate synthase (NADPH) | 2-Oxoglutarate + L-Glutamine + H+ + NADPH -> 2 L-Glutamate + NADP+ | cytosol | 1.4.1.13 | WP_022947742.1 and WP_022947743.1 | -